Pathway: Porphyrin metabolism - Streptococcus mutans NN2025 (serotype c)
KEGG pathway smc00860
Organism: Streptococcus mutans NN2025 (serotype c) (Prokaryotes > Bacteria > Bacilli > Streptococcus)
Derived from the reference map by orthology, which does not show that the pathway is active here.
Class: Metabolism > Metabolism of cofactors and vitamins

Porphyrins are a group of chemical compounds with the backbone ring structure consisting of four linked pyrrole units. Metal complexes of porphyrins, as well as those of corrinoids with the one-carbon shorter ring structure, play important biological roles. They include iron-containing heme, magnesium-containing chlorophyll, nickel-containing coenzyme F430 and cobalt-containing cobamide (such as vitamin B12 coenzyme) as shown in this map.

Reactions
  Protoporphyrin => Heme. Protoporphyrin + Fe2+ <=> Heme + 2 H+ (R00310, EC 4.98.1.1). Catalysed by protoporphyrin/coproporphyrin ferrochelatase: hemG (SmuNN2025_1805).
  Coproporphyrin III => Fe-coproporphyrin III. Fe-coproporphyrin III + 2 H+ <=> Coproporphyrin III + Fe2+ (R11329, EC 4.99.1.9). Catalysed by protoporphyrin/coproporphyrin ferrochelatase: hemG.

Compounds on the reference map, across all species
L-Glutamate; Heme; Glycine; L-Threonine; Cobamide coenzyme; 5-Aminolevulinate; Bilirubin; Biliverdin; Cytochrome c; Cob(II)alamin; Siroheme; Cob(I)alamin; Porphobilinogen; Aquacob(III)alamin; Hydroxymethylbilane; Uroporphyrinogen III; Protoporphyrinogen IX; Hemoglobin; Chlorophyllide; Protoporphyrin; Precorrin 2; Uroporphyrin III; 4,5-Dioxopentanoate; Cyanocobalamin; Protochlorophyllide; L-Glutamyl-tRNA(Glu); Transferrin[Fe(II)]2; Dimethylbenzimidazole; Transferrin[Fe(III)]2; (R)-1-Aminopropan-2-ol; Coproporphyrinogen III; Aminoimidazole ribotide; Magnesium protoporphyrin; (S)-4-Amino-5-oxopentanoate; D-1-Aminopropan-2-ol O-phosphate; Magnesium protoporphyrin monomethyl ester; N1-(5-Phospho-alpha-D-ribosyl)-5,6-dimethylbenzimidazole; Chlorophyll a; Chlorophyll b; Uroporphyrinogen I; Uroporphyrin I; Coproporphyrinogen I; Coproporphyrin I; Coproporphyrin III; Precorrin 3A; Cobyrinate; Cobinamide; alpha-Ribazole; Coenzyme F430; Sirohydrochlorin; Apoferritin; Apotransferrin; Oxyhemoglobin; Myoglobin; Cytochrome a; Catalase; Peroxidase; (3Z)-Phycocyanobilin; Bilirubin beta-diglucuronide; L-Urobilinogen; I-Urobilinogen; D-Urobilinogen; L-Urobilin; Urobilin; D-Urobilin; Pheophytin a; Bacteriopheophytin; (3Z)-Phycoerythrobilin; (3Z)-Phytochromobilin; Precorrin 6Y; Precorrin 6X; Hydrogenobyrinate; Precorrin 3B; Precorrin 4; Precorrin 8X; Precorrin 5; Hydrogenobyrinate a,c diamide; Cob(II)yrinate a,c diamide; Cob(I)yrinate a,c diamide; Adenosyl cobyrinate a,c diamide; Adenosyl cobyrinate hexaamide; Adenosyl cobinamide; Adenosyl cobinamide phosphate; Adenosine-GDP-cobinamide; Bacteriochlorophyll a; Bacteriochlorophyll b; Cobalt-sirohydrochlorin; Cobalt-precorrin 4; Cobalt-precorrin 6; Cobalt-dihydro-precorrin 6; Cobalt-precorrin 8; 15,16-Dihydrobiliverdin; 13(1)-Hydroxy-magnesium-protoporphyrin IX 13-monomethyl ester; 13(1)-Oxo-magnesium-protoporphyrin IX 13-monomethyl ester; Divinylprotochlorophyllide; Divinyl chlorophyllide a; Divinylchlorophyll a; Zn-Bacteriochlorophyll a; L-Threonine O-3-phosphate; Fe2+; Fe3+; Heme A; Heme O; Cobalt-precorrin 5A; Cobalt-precorrin 5B; Cobalt-precorrin 7; 7(1)-Hydroxychlorophyllide a; Chlorophyllide b; Cobalt-factor III; Pheophorbide a; Red chlorophyll catabolite; Pyropheophorbide a; Primary fluorescent chlorophyll catabolite; 7(1)-Hydroxychlorophyll a; 3-Vinylbacteriochlorophyllide a; 3-Hydroxyethylbacteriochlorophyllide a; 3-Hydroxyethylchlorophyllide a; Bacteriochlorophyllide a; Bacteriochlorophyllide b; 8-Ethyl-12-methyl-3-vinylbacteriochlorophyllide d; Bacteriochlorophyllide d; Bacteriochlorophyllide c; Bacteriochlorophyll d; Bacteriochlorophyll c; Ferritin; 5-Oxo-delta-bilirubin; Geranylgeranyl bacteriochlorophyllide a; Fe-coproporphyrin III; 8,12-Diethyl-3-vinylbacteriochlorophyllide d; 12-Ethyl-8-propyl-3-vinylbacteriochlorophyllide d; 12-Ethyl-8-isobutyl-3-vinylbacteriochlorophyllide d; 8-Ethyl-12-methylbacteriochlorophyllide d; 8,12-Diethylbacteriochlorophyllide d; 12-Ethyl-8-propylbacteriochlorophyllide d; 12-Ethyl-8-isobutylbacteriochlorophyllide d; Geranylgeranyl bacteriochlorophyllide b; Nickel-sirohydrochlorin; Nickel-sirohydrochlorin a,c-diamide; 15,17(3)-Seco-F430-17(3)-acid; Bacteriochlorophyllide e; Biliverdin-IX-delta; Biliverdin-IX-beta; 5-Hydroxybenzimidazole; 12,18-Didecarboxysiroheme; Dihydro-heme d1; Heme d1; 5-Methoxybenzimidazole; 5-Methoxy-6-methylbenzimidazole

Related pathways
  Purine metabolism; Alanine, aspartate and glutamate metabolism; Glycine, serine and threonine metabolism; Riboflavin metabolism
